L-histidine biosynthesis in Alishewanella agri BL06

Class: Amino-acid biosynthesis. Proteins placed by automatic annotation (unreviewed entries).

Sub-pathway: L-histidine from 5-phospho-alpha-D-ribose 1-diphosphate
Step 1 of 9: ATP phosphoribosyltransferase (EC 2.4.2.17). Genes: hisG (AGRI_05992, I9DU05)
  1-(5-phospho-beta-D-ribosyl)-ATP + diphosphate = 5-phospho-alpha-D-ribose 1-diphosphate + ATP [RHEA:18473]
Step 3 of 9: phosphoribosyl-AMP cyclohydrolase (EC 3.5.4.19); phosphoribosyl-ATP diphosphatase (EC 3.6.1.31). Genes: hisI (AGRI_06027, I9P3U8)
  1-(5-phospho-beta-D-ribosyl)-5'-AMP + H2O = 1-(5-phospho-beta-D-ribosyl)-5-[(5-phospho-beta-D-ribosylamino)methylideneamino]imidazole-4-carboxamide [RHEA:20049]
  1-(5-phospho-beta-D-ribosyl)-ATP + H2O = 1-(5-phospho-beta-D-ribosyl)-5'-AMP + diphosphate + H(+) [RHEA:22828]
Step 4 of 9: 1-(5-phosphoribosyl)-5-[(5-phosphoribosylamino)methylideneamino]imidazole-4-carboxamide isomerase (EC 5.3.1.16). Genes: hisA (AGRI_06017, I9DU11)
  1-(5-phospho-beta-D-ribosyl)-5-[(5-phospho-beta-D-ribosylamino)methylideneamino]imidazole-4-carboxamide = 5-[(5-phospho-1-deoxy-D-ribulos-1-ylimino)methylamino]-1-(5-phospho-beta-D-ribosyl)imidazole-4-carboxamide [RHEA:15469]
Step 5 of 9: imidazole glycerol-phosphate synthase (EC 4.3.2.10). Genes: hisF (AGRI_06022, I8U8L8)
  5-[(5-phospho-1-deoxy-D-ribulos-1-ylimino)methylamino]-1-(5-phospho-beta-D-ribosyl)imidazole-4-carboxamide + L-glutamine = D-erythro-1-(imidazol-4-yl)glycerol 3-phosphate + 5-amino-1-(5-phospho-beta-D-ribosyl)imidazole-4-carboxamide + L-glutamate + H(+) [RHEA:24793]
Step 5 of 9: imidazole glycerol-phosphate synthase (EC 4.3.2.10); glutaminase (EC 3.5.1.2). Genes: hisH (AGRI_06012, I9P475)
  5-[(5-phospho-1-deoxy-D-ribulos-1-ylimino)methylamino]-1-(5-phospho-beta-D-ribosyl)imidazole-4-carboxamide + L-glutamine = D-erythro-1-(imidazol-4-yl)glycerol 3-phosphate + 5-amino-1-(5-phospho-beta-D-ribosyl)imidazole-4-carboxamide + L-glutamate + H(+) [RHEA:24793]
  L-glutamine + H2O = L-glutamate + NH4(+) [RHEA:15889]
Step 6 of 9: imidazoleglycerol-phosphate dehydratase (EC 4.2.1.19); histidinol-phosphatase (EC 3.1.3.15). Genes: hisB (AGRI_06007, I8UCC5)
  D-erythro-1-(imidazol-4-yl)glycerol 3-phosphate = 3-(imidazol-4-yl)-2-oxopropyl phosphate + H2O [RHEA:11040]
  L-histidinol phosphate + H2O = L-histidinol + phosphate [RHEA:14465]
Step 7 of 9: histidinol-phosphate transaminase (EC 2.6.1.9). Genes: hisC (AGRI_06002, I9P3U2)
  L-histidinol phosphate + 2-oxoglutarate = 3-(imidazol-4-yl)-2-oxopropyl phosphate + L-glutamate [RHEA:23744]
Step 9 of 9: histidinol dehydrogenase (EC 1.1.1.23). Genes: hisD (AGRI_05997, I8U8L2)
  L-histidinol + 2 NAD(+) + H2O = L-histidine + 2 NADH + 3 H(+) [RHEA:20641]
